# Chemical carcinogenesis - DNA adducts - Tachyglossus aculeatus (Australian echidna)
KEGG pathway tacu05204
Organism: Tachyglossus aculeatus (Australian echidna) (Eukaryotes > Animals > Mammals > Monotremata)
Genes are placed on KEGG's reference pathway by orthology. The organism may not use every step.
Only part of this genome's gene assignments is listed here.
Class: Human Diseases > Cancer: overview

Genes
119945161: carbonyl reductase 1 [K00079; EC 1.1.1.184, 1.1.1.189, 1.1.1.197]
119934774: arylamine N-acetyltransferase [K00622; EC 2.3.1.5]
119930482: UDP-glucuronosyltransferase 1A1-like isoform X1 [K00699; EC 2.4.1.17]
EPHX1 (119940827): microsomal epoxide hydrolase [K01253; EC 3.3.2.9]
HPGDS (119935785): prostaglandin-H2 D-isomerase / glutathione transferase [K04097; EC 5.3.99.2, 2.5.1.18]
119945888: cytochrome P450 family 1 subfamily A1 [K07408; EC 1.14.14.1]
119927335: cytochrome P450 family 1 subfamily B1 [K07410; EC 1.14.14.1]
119925511: cytochrome P450 family 2 subfamily E1 [K07415; EC 1.14.14.-]
PTGS2 (119938395): prostaglandin-endoperoxide synthase 2 [K11987; EC 1.14.99.1]
GSTK1 (119921005): glutathione S-transferase kappa 1 [K13299; EC 2.5.1.18]
HSD11B1 (119930670): corticosteroid 11-beta-dehydrogenase isozyme 1 [K15680; EC 1.1.1.146]
HSD11B1L (119949798): corticosteroid 11-beta-dehydrogenase isozyme 1 [K15680; EC 1.1.1.146]
GSTP1 (119943523): glutathione S-transferase P [K23790; EC 2.5.1.18]
